Isopentenyl diphosphate biosynthesis via DXP pathway in Rubrivirga marina

Class: Isoprenoid biosynthesis. Proteins placed by automatic annotation (unreviewed entries).

Sub-pathway: isopentenyl diphosphate from 1-deoxy-D-xylulose 5-phosphate
Step 1 of 6: 1-deoxy-D-xylulose-5-phosphate reductoisomerase (EC 1.1.1.267). Genes: dxr (BSZ37_15040, A0A271J2B4)
  2-C-methyl-D-erythritol 4-phosphate + NADP(+) = 1-deoxy-D-xylulose 5-phosphate + NADPH + H(+) [RHEA:13717]
Step 2 of 6: 2-C-methyl-D-erythritol 4-phosphate cytidylyltransferase (EC 2.7.7.60). Genes: ispD (BSZ37_09970, A0A271J208)
  2-C-methyl-D-erythritol 4-phosphate + CTP + H(+) = 4-CDP-2-C-methyl-D-erythritol + diphosphate [RHEA:13429]
Step 3 of 6: 4-(cytidine 5'-diphospho)-2-C-methyl-D-erythritol kinase (EC 2.7.1.148). Genes: ispE (BSZ37_08880, A0A271IZ80)
  4-CDP-2-C-methyl-D-erythritol + ATP = 4-CDP-2-C-methyl-D-erythritol 2-phosphate + ADP + H(+) [RHEA:18437]
Step 4 of 6: 2-C-methyl-D-erythritol 2,4-cyclodiphosphate synthase (EC 4.6.1.12). Genes: ispF (BSZ37_09975, A0A271J059)
  4-CDP-2-C-methyl-D-erythritol 2-phosphate = 2-C-methyl-D-erythritol 2,4-cyclic diphosphate + CMP [RHEA:23864]
Step 5 of 6: (E)-4-hydroxy-3-methylbut-2-enyl-diphosphate synthase (flavodoxin) (EC 1.17.7.3). Genes: ispG (BSZ37_08955, A0A271IZJ5)
  (2E)-4-hydroxy-3-methylbut-2-enyl diphosphate + oxidized [flavodoxin] + H2O + 2 H(+) = 2-C-methyl-D-erythritol 2,4-cyclic diphosphate + reduced [flavodoxin] [RHEA:43604]
